Cyanoamino acid metabolism - Malaciobacter canalis
KEGG pathway acaa00460
Organism: Malaciobacter canalis (Prokaryotes > Bacteria > Campylobacterota > Malaciobacter)
Genes are placed on KEGG's reference pathway by orthology. The organism may not use every step.
Class: Metabolism > Metabolism of other amino acids

[Reactions]
L-Asparagine => L-Aspartate. L-Asparagine + H2O <=> L-Aspartate + Ammonia (R00485, EC 3.5.1.1). Catalysed by L-asparaginase: ansB (ACAN_2573), ACAN_0688.
Glycine <=> L-Serine. 5,10-Methylenetetrahydrofolate + Glycine + H2O <=> Tetrahydrofolate + L-Serine (R00945, EC 2.1.2.1). Catalysed by glycine hydroxymethyltransferase: glyA2 (ACAN_0037), glyA1 (ACAN_0851).
